Organism: Burkholderia plantarii. Proteins placed by automatic annotation (unreviewed entries).

Sub-pathway: glycolate from 2-phosphoglycolate
Step 1 of 1: phosphoglycolate phosphatase (EC 3.1.3.18). Genes: gph1 (BGL_1c04240, A0A0B6RY95)
  2-phosphoglycolate + H2O = glycolate + phosphate [RHEA:14369]

Pathway: glycolate biosynthesis (organic acid metabolism) in Burkholderia plantarii.
